Pathway: Bacterial chemotaxis - Methanospirillum purgamenti
KEGG pathway mrtj02030
Organism: Methanospirillum purgamenti (Prokaryotes > Archaea > Methanobacteriota > Methanospirillum)
Projected from a reference pathway through KEGG orthologs, so not all of it need apply to this organism.
Class: Cellular Processes > Cell motility

[Interactions and regulation (reference wiring, genes placed by orthology)]
  KHC33_08750 [cheA]/KHC33_11045 [cheA] activates KHC33_01690 [cheY] group (KHC33_01690 [cheY], KHC33_01695 [cheY], KHC33_01720 [cheY], KHC33_04715 [cheY], KHC33_07565 [cheY], KHC33_13580 [cheY]) and cheB by phosphorylation.
  cheB activates and inhibits KHC33_02010 [mcp] group (KHC33_02010 [mcp], KHC33_02175 [mcp], KHC33_02190 [mcp], KHC33_03410 [mcp], KHC33_03925 [mcp], KHC33_05010 [mcp], KHC33_06510 [mcp], KHC33_07615 [mcp], KHC33_07635 [mcp], KHC33_07640 [mcp], KHC33_08185 [mcp], KHC33_08745 [mcp], KHC33_08950 [mcp], KHC33_09925 [mcp], KHC33_11050 [mcp], KHC33_11070 [mcp], KHC33_12030 [mcp], KHC33_12515 [mcp], KHC33_13025 [mcp], KHC33_14155 [mcp], KHC33_14815 [mcp], KHC33_16620 [mcp]) by demethylation.
  KHC33_02010 [mcp] group activates the complex of KHC33_00500 [cheW] group (KHC33_00500 [cheW], KHC33_00505 [cheW], KHC33_00520 [cheW], KHC33_03930 [cheW], KHC33_06905 [cheW], KHC33_07630 [cheW], KHC33_08730 [cheW], KHC33_08740 [cheW], KHC33_08900 [cheW], KHC33_09220 [cheW], KHC33_11055 [cheW], KHC33_12035 [cheW], KHC33_14160 [cheW], KHC33_14785 [cheW], KHC33_16530 [cheW]) + KHC33_08750 [cheA]/KHC33_11045 [cheA].
  KHC33_01690 [cheY] group dissociates from KHC33_03360 [cheC] group (KHC33_03360 [cheC], KHC33_03375 [cheC], KHC33_04740 [cheC], KHC33_04750 [cheC], KHC33_08340 [cheC]).
  KHC33_03360 [cheC] group binds KHC33_04745 [cheD].
  KHC33_04745 [cheD] activates KHC33_02010 [mcp] group.
  KHC33_08735 [cheR]/KHC33_08895 [cheR]/KHC33_13590 [cheR] activates and inhibits KHC33_02010 [mcp] group by methylation.
  D-Ribose activates KHC33_12075 [rbsB].

[Genes]
  KHC33_02010: PAS domain-containing protein [K03406]
  KHC33_02175: MCP four helix bundle domain-containing protein [K03406]
  KHC33_02190: Cache 3/Cache 2 fusion domain-containing protein [K03406]
  KHC33_03410: Cache 3/Cache 2 fusion domain-containing protein [K03406]
  KHC33_03925: response regulator [K03406]
  KHC33_05010: PAS domain-containing protein [K03406]
  KHC33_06510: hypothetical protein [K03406]
  KHC33_07615: PAS domain-containing protein [K03406]
  KHC33_07635: PAS domain-containing protein [K03406]
  KHC33_07640: methyl-accepting chemotaxis protein [K03406]
  KHC33_08185: methyl-accepting chemotaxis protein [K03406]
  KHC33_08745: MCP four helix bundle domain-containing protein [K03406]
  KHC33_08950: methyl-accepting chemotaxis protein [K03406]
  KHC33_09925: methyl-accepting chemotaxis protein [K03406]
  KHC33_11050: Cache 3/Cache 2 fusion domain-containing protein [K03406]
  KHC33_11070: PAS domain S-box protein [K03406]
  KHC33_12030: methyl-accepting chemotaxis protein [K03406]
  KHC33_12515: HAMP domain-containing protein [K03406]
  KHC33_13025: MCP four helix bundle domain-containing protein [K03406]
  KHC33_14155: MCP four helix bundle domain-containing protein [K03406]
  KHC33_14815: PAS domain S-box protein [K03406]
  KHC33_16620: PAS domain-containing protein [K03406]
  KHC33_12075: sugar ABC transporter substrate-binding protein [K10439]
  KHC33_08750: response regulator [K03407; EC 2.7.13.3]
  KHC33_11045: response regulator [K03407; EC 2.7.13.3]
  KHC33_00500: chemotaxis protein CheW [K03408]
  KHC33_00505: chemotaxis protein CheW [K03408]
  KHC33_00520: chemotaxis protein CheW [K03408]
  KHC33_03930: chemotaxis protein CheW [K03408]
  KHC33_06905: chemotaxis protein CheW [K03408]
  KHC33_07630: chemotaxis protein CheW [K03408]
  KHC33_08730: chemotaxis protein CheW [K03408]
  KHC33_08740: chemotaxis protein CheW [K03408]
  KHC33_08900: chemotaxis protein CheW [K03408]
  KHC33_09220: chemotaxis protein CheW [K03408]
  KHC33_11055: chemotaxis protein CheW [K03408]
  KHC33_12035: chemotaxis protein CheW [K03408]
  KHC33_14160: chemotaxis protein CheW [K03408]
  KHC33_14785: chemotaxis protein CheW [K03408]
  KHC33_16530: chemotaxis protein CheW [K03408]
  KHC33_01690: response regulator [K03413]
  KHC33_01695: response regulator [K03413]
  KHC33_01720: response regulator [K03413]
  KHC33_04715: response regulator [K03413]
  KHC33_07565: response regulator [K03413]
  KHC33_13580: response regulator [K03413]
  KHC33_03360: chemotaxis protein CheX [K03410]
  KHC33_03375: hypothetical protein [K03410]
  KHC33_04740: chemotaxis protein CheC [K03410]
  KHC33_04750: tetratricopeptide repeat protein [K03410]
  KHC33_08340: chemotaxis protein CheC [K03410]
  cheB (KHC33_04720): chemotaxis-specific protein-glutamate methyltransferase CheB [K03412; EC 3.1.1.61, 3.5.1.44]
  cheB (KHC33_08755): chemotaxis-specific protein-glutamate methyltransferase CheB [K03412; EC 3.1.1.61, 3.5.1.44]
  KHC33_04745: chemotaxis protein CheD [K03411; EC 3.5.1.44]
  KHC33_08735: hypothetical protein [K00575; EC 2.1.1.80]
  KHC33_08895: protein-glutamate O-methyltransferase CheR [K00575; EC 2.1.1.80]
  KHC33_13590: chemotaxis protein CheR [K00575; EC 2.1.1.80]
